# Galactitol and Galactonate Degradation (SMP0406328, PW418102)

Organism: Neisseria cinerea ATCC 14685
Category: Metabolite Pathway / Metabolic
Propagated by homology from SMP0000840

## Proteins
DNA polymerase IV; 2-dehydro-3-deoxy-phosphogluconate aldolase; Dihydroorotate dehydrogenase (quinone); Pyruvate dehydrogenase; Aldolase; NAD kinase; Bifunctional protein putA

## Genes in the diagram
NEICINOT_03136, NEICINOT_04772, dinB, eda, NEICINOT_03661, rfaE, NEICINOT_04499, NEICINOT_04471, pyrD, smc

## Compounds and other labels in the diagram
2-dehydro-3-deoxy-D-galactonate; 2-dehydro-3-deoxy-D-galactonate 6-phosphate; Adenosine diphosphate; Adenosine triphosphate; D-Glyceraldehyde 3-phosphate; D-Tagatofuranose 1,6-bisphosphate; D-tagatofuranose 6-phosphate; Dihydroxyacetone phosphate; Galactitol; Galactonic acid; Galactose 1-phosphate; Hydrogen Ion; NAD; NADH; Protein; Pyruvic acid; Water

## Description
Escherichia coli can solely use D-galactonate as a carbon and energy source. The initial step, after the transport of galactonic acid into the cell is the dehydration of D-galactonate to 2-dehydro-3-deoxy-D-galactonate by D-galactonate dehydratase. Subsequent phosphorylation by 2-dehydro-3-deoxygalactonate kinase and aldol cleavage by 2-oxo-3-deoxygalactonate 6-phosphate aldolase produces pyruvate and D-glyceraldehyde-3-phosphate, which enter central metabolism. Galactitol can also be utilized by E. coli K-12 as the sole source of carbon and energy. Each enters the cell via a specific phosphotransferase system, so the first intracellular species is D-galactitol-1-phosphate or D-galactitol-6-phosphate, which are identical. This sugar alcohol phosphate becomes the substrate for a dehydrogenase that oxidizes its 2-alcohol group to a keto group. Galactitol-1-phosphate is dehydrogenated to tagatose-6-phosphate which is then acted on by a kinase and an aldose and eventually is converted to glycolysis intermediates.